Organism: Brachypodium distachyon
Source: MapMan bin assignment (PLAZA 5.0)

Genes assigned to this bin (1):
- LOC100833717 (protein arginine N-methyltransferase 5)

MapMan bin: RNA processing > pre-mRNA splicing > spliceosome-associated non-snRNP MOS4-associated complex (MAC) > recruitment to spliceosome > arginine methyltransferase (PRMT5/CAU1)
Identifier: 16.2.5.3.1
Parent bin: RNA processing > pre-mRNA splicing > spliceosome-associated non-snRNP MOS4-associated complex (MAC) > recruitment to spliceosome
